oxalate degradation VI

Organism: Brassica oleracea var. capitata
Source: Boleracea_capitataCyc enzyme list, placed on PMN pathways by enzyme name (computationally predicted pathway/genome database)

Identifier: PWY-7985
Pathway class: Oxalate Degradation
Evidence in the reference record: computational

Summary (from the reference record of this pathway):
Oxalate is the most oxidized two-carbon compound. It is made in high concentrations by some plants and fungi and can reach high micromolar concentrations in soil. Oxalate is toxic to mammals but is metabolized by many bacteria and plants by various pathways. In high concentrations, it causes death in humans and animals because of its corrosive effects, while smaller amounts can cause various pathological disorders, including hyperoxaluria, calcium oxalate stones, pyridoxine deficiency, and even renal failure. In oxalate-accumulating plants, calcium oxalate crystal accumulation occurs in specialized idioblast cells. The crystals are thought to deter herbivore feeding [PMID 16514014] and may also serve a role in regulating free calcium levels [PMID 15862089]. EC 6.2.1.8, oxalate—CoA ligase, the key enzyme in this pathway, was originally reported from extracts of seeds from peas [PMID 13705596, 16655888] and eventually also from lupin, pumpkin and wheat germ [PMID 4288975]. The AAE3 gene that encodes the enzyme in Arabidopsis thaliana was discovered many years later. Assays with several carboxylic and fatty acids yielded very low activity, indicating that the enzyme is highly specific for oxalate. Two mutant strains were shown to have three-fold higher levels of oxalate compared with the wild type and to have reduced and delayed germination, indicating that the enzyme is required in Arabidopsis for oxalate degradation [PMID 22447686]. Studies of the orthologous enzyme from yeast suggested that the enzyme catalyzes the first step in an oxalate degradation pathway. Since no other oxalate degrading enzymes such as EC 4.1.1.2, oxalate decarboxylase, or EC 1.2.3.4, oxalate oxidase, have been found in yeast, the AAE3-dependent pathway of oxalate degradation may be the sole pathway of degrading oxalate to CO2 in yeast [PMID 24291261].

Steps:
1. coenzyme A + oxalate + ATP => oxalyl-CoA + diphosphate + AMP (EC 6.2.1.8; OXALATE--COA-LIGASE-RXN)
   enzyme: oxalate--CoA ligase, encoded by Bol037395
2. H+ + oxalyl-CoA => CO2 + formyl-CoA (EC 4.1.1.8; OXALYL-COA-DECARBOXYLASE-RXN)
   enzyme: oxalyl-CoA decarboxylase, encoded by Bol019807
3. H2O + formyl-CoA => H+ + formate + coenzyme A (EC 3.1.2.10; FORMYL-COA-HYDROLASE-RXN)
   no enzyme is linked to this step in the database
4. formate + NAD+ => CO2 + NADH (EC 1.17.1.9; 1.2.1.2-RXN)
   enzyme: formate dehydrogenase, encoded by Bol030407, Bol021197

Genes (4): Bol037395, Bol019807, Bol030407, Bol021197
